Atrazine degradation in Emericella nidulans (strain FGSC A4 / ATCC 38163 / CBS 112.46 / NRRL 194 / M139)
Subsystem of Path2Models BMID000000141085, a genome-scale metabolic model of Emericella nidulans (strain FGSC A4 / ATCC 38163 / CBS 112.46 / NRRL 194 / M139). It holds 1 reaction and 1 gene.
The model assigns no subsystems; reactions are grouped by the KEGG pathway of their KEGG reaction, so a group may be only a fragment of its pathway. Arrows are two-way because the pipeline did not curate directions.

- 2 H(+) + urea + H2O ⇌ CO(2) + 2 NH4(+) in the intracellular. Urea amidohydrolase (EC 3.5.1.5), encoded by AN0431_2.